Aminobenzoate degradation in Clostridium clostridioforme 90A6
Subsystem of AGORA2 Clostridium clostridioforme 90A6, a genome-scale metabolic model of Clostridium clostridioforme 90A6, version 2.01. It holds 3 reactions and 4 genes.

reaction | equation | compartment | EC | gene rule | PMID
4HBZCL: 4 hydroxybenzoate carboxy lyase phenol forming | 4-hydroxybenzoate + H+ <=> CO2 + Phenol | cytosol | - | WP_002586233.1 or HMPREF1083_RS16600 | -
DHPGH: Dihydrophloroglucinol hydrolase | Dihydrophloroglucinol + H2O <=> 3-Hydroxy-5-oxohexanoate + H+ | cytosol | - | HMPREF1083_RS03350 | -
MNBZALDL: Mandelonitrile benzaldehyde-lyase | Benzaldehyde cyanohydrin <=> Benzaldehyde + hydrogen cyanide | cytosol | - | WP_002588282.1 | -